Photosynthesis > photophosphorylation > linear electron flow > ferredoxin electron carrier activities > non-NADP-reduction-targeted ferredoxin (FdC)
Tarenaya hassleriana, MapMan bin assignment (PLAZA 5.0)

Identifier: 1.1.5.1.2
Parent bin: Photosynthesis > photophosphorylation > linear electron flow > ferredoxin electron carrier activities

Genes assigned to this bin (3):
- THA.LOC104808547
- THA.LOC104814439
- THA.LOC104822270
